Target: Sin3a
Organism: Rattus norvegicus (translated from human by orthology)
Evidence: text mining, prediction, high-throughput screens or automatic expansion of pathway diagrams; not curated as such by hand
Identifier: D3ZBP2

Text-mined or predicted regulation:
- A6JJR8 acts on Sin3a [NetworKIN; PMID 17570479]
- Cdk2 acts on Sin3a [NetworKIN; PMID 17570479]
- Gsk3b acts on Sin3a [NetworKIN; PMID 17570479]
- A0A0G2JSI8 induces transcription of Sin3a [ExTRI; PMID 16254079, 18945670]
- A0A8I5ZMQ8 induces transcription of Sin3a [ExTRI, PAZAR, DoRothEA confidence D; PMID 10734189, 10961925]
- Arid4a induces transcription of Sin3a [ExTRI; PMID 21148318]
- Cebpb (CCAAT/enhancer-binding protein beta) induces transcription of Sin3a [ExTRI; PMID 23456364]
- Fos (Protein c-Fos) regulates transcription of Sin3a [ENCODE-proximal, PAZAR, DoRothEA confidence D; PMID 20139302]
- Max (Protein max) induces transcription of Sin3a [ExTRI; PMID 7889570]
- Mxd1 induces transcription of Sin3a [ExTRI; PMID 7889570]
- Ncor2 induces transcription of Sin3a [ExTRI; PMID 10961925]
- Nfkb1 induces transcription of Sin3a [ExTRI; PMID 23242156]
- Runx1 induces transcription of Sin3a [ExTRI, PAZAR, DoRothEA confidence D; PMID 21518930]
- Sfpq induces transcription of Sin3a [ExTRI; PMID 21680841]
- Sp1 (Transcription factor Sp1) induces transcription of Sin3a [ARACNe-GTEx, ENCODE-proximal, ExTRI, ReMap, DoRothEA confidence C; PMID 11477107]
- Spi1 induces transcription of Sin3a [ExTRI; PMID 21518930]
- Tp53 (Cellular tumor antigen p53) induces transcription of Sin3a [ExTRI; PMID 22028823]
- Zbtb17 induces transcription of Sin3a [ExTRI; PMID 18451802]
- Zbtb4 (Zinc finger and BTB domain-containing protein 4) induces transcription of Sin3a [ExTRI; PMID 18451802]
- Transcription factors without a cited paper, each regulates transcription of Sin3a: A0A8I5ZPH2, A6HRJ3, A6JL60, Arid2, Cebpd, Cebpz, E2f4, Foxp2, Irf3, Maz, Mxi1, Neurod1, Pax5, Rara, Smad5, Sp4, Tbp, Zfx [ReMap, DoRothEA confidence D]; A0A8I6AE94, A6HTZ6, Hbp1, Nrf1, Yy1 [ARACNe-GTEx, ReMap, DoRothEA confidence C]; Egr1, Ets1 [PAZAR, ReMap, DoRothEA confidence B]; Elk1 [RegNetwork, TRED, DoRothEA confidence D]; Foxa1, Mitf, Tfap2c [PAZAR, DoRothEA confidence D]; Nfya, Nfyb [ENCODE-proximal, ReMap, DoRothEA confidence D]; Sp2 [ENCODE-proximal]